(R)-pantothenate biosynthesis in Devosia marina

Class: Cofactor biosynthesis. Proteins placed by automatic annotation (unreviewed entries).

Sub-pathway: (R)-pantoate from 3-methyl-2-oxobutanoate
Step 1 of 2: 3-methyl-2-oxobutanoate hydroxymethyltransferase (EC 2.1.2.11). Genes: panB (GO014_09880, A0A7X3FRL3)
  (6R)-5,10-methylene-5,6,7,8-tetrahydrofolate + 3-methyl-2-oxobutanoate + H2O = 2-dehydropantoate + (6S)-5,6,7,8-tetrahydrofolate [RHEA:11824]
Step 2 of 2: 2-dehydropantoate 2-reductase (EC 1.1.1.169). Genes: GO014_11140 (A0A7X3K3S6)
  (R)-pantoate + NADP(+) = 2-dehydropantoate + NADPH + H(+) [RHEA:16233]

Sub-pathway: (R)-pantothenate from (R)-pantoate and beta-alanine
Step 1 of 1: pantoate--beta-alanine ligase (AMP-forming) (EC 6.3.2.1). Genes: panC (GO014_09890, A0A7X3FT04)
  (R)-pantoate + beta-alanine + ATP = (R)-pantothenate + AMP + diphosphate + H(+) [RHEA:10912]
